Organism: Pseudochelatococcus contaminans. Proteins placed by automatic annotation (unreviewed entries).

Sub-pathway: UDP-N-acetyl-alpha-D-glucosamine from N-acetyl-alpha-D-glucosamine 1-phosphate
Step 1 of 1: UDP-N-acetylglucosamine diphosphorylase (EC 2.7.7.23); glucosamine-1-phosphate N-acetyltransferase (EC 2.3.1.157). Genes: glmU (FHS81_002215, A0A7W5Z523)
  N-acetyl-alpha-D-glucosamine 1-phosphate + UTP + H(+) = UDP-N-acetyl-alpha-D-glucosamine + diphosphate [RHEA:13509]
  alpha-D-glucosamine 1-phosphate + acetyl-CoA = N-acetyl-alpha-D-glucosamine 1-phosphate + CoA + H(+) [RHEA:13725]

Pathway: UDP-N-acetyl-alpha-D-glucosamine biosynthesis (nucleotide-sugar biosynthesis) in Pseudochelatococcus contaminans.
